L-methionine biosynthesis via salvage pathway in Microbacterium lacticum

Class: Amino-acid biosynthesis. Proteins placed by automatic annotation (unreviewed entries).

Other members. Genes: FHX68_2352 (A0A4Y3ULV0)
